# Biosynthesis of siderophore group nonribosomal peptides - Citrobacter arsenatis
KEGG pathway cars01053
Organism: Citrobacter arsenatis (Prokaryotes > Bacteria > Enterobacteria > Citrobacter)
Genes are placed on KEGG's reference pathway by orthology. The organism may not use every step.
Class: Metabolism > Metabolism of terpenoids and polyketides

Reactions:
- Chorismate <=> Isochorismate (R01717, EC 5.4.4.2). Catalysed by isochorismate synthase: entC (E1B03_08130); menaquinone-specific isochorismate synthase: menF (E1B03_18285).
- Isochorismate => (2S,3S)-2,3-Dihydro-2,3-dihydroxybenzoate. Isochorismate + H2O <=> (2S,3S)-2,3-Dihydro-2,3-dihydroxybenzoate + Pyruvate (R03037, EC 3.3.2.1). Catalysed by bifunctional isochorismate lyase / aryl carrier protein: E1B03_08140.
- (2S,3S)-2,3-Dihydro-2,3-dihydroxybenzoate => 2,3-Dihydroxybenzoate. (2S,3S)-2,3-Dihydro-2,3-dihydroxybenzoate + NAD+ <=> 2,3-Dihydroxybenzoate + NADH + H+ (R01505, EC 1.3.1.28). Catalysed by 2,3-dihydro-2,3-dihydroxybenzoate dehydrogenase: dhbA (E1B03_08145).
- 2,3-Dihydroxybenzoate => Enterochelin. 6 ATP + 3 2,3-Dihydroxybenzoate + 3 L-Serine <=> Enterochelin + 6 AMP + 6 Diphosphate (R07644, EC 6.3.2.14). Catalysed by bifunctional isochorismate lyase / aryl carrier protein: E1B03_08140; enterobactin synthetase component D / holo-[acyl-carrier protein] synthase: entD (E1B03_08070); 2,3-dihydroxybenzoate---[aryl-carrier protein] ligase: entE (E1B03_08135); L-serine---[L-seryl-carrier protein] ligase: entF (E1B03_08095).

Other genes on the map:
- entH (E1B03_08150): proofreading thioesterase EntH [K24147]

Compounds on the reference map, across all species:
Citrate; 2,3-Dihydroxybenzoate; 3,4-Dihydroxybenzoate; Chorismate; Spermidine; Salicylate; Isochorismate; 3-Dehydroshikimate; (2S,3S)-2,3-Dihydro-2,3-dihydroxybenzoate; Enterochelin; Vibriobactin; Pyochelin; Yersiniabactin; Mycobactin S; Corynebactin; Myxochelin A; Myxochelin B; 3,4-Dihydroxybenzoyl-[aryl-carrier protein]; (3,4-Dihydroxybenzoyl)adenylate; N-Citryl-spermidine; N1-(3,4-Dihydroxybenzoyl)-N8-citryl spermidine; N8,N'8-Citryl-bis(spermidine); N1-(3,4-Dihydroxybenzoyl)-N8,N'8-citryl-bis(spermidine); Petrobactin

Related pathways:
- Phenylalanine, tyrosine and tryptophan biosynthesis
